Flavonoid biosynthesis in Oryza meridionalis

Class: Secondary metabolite biosynthesis. Proteins placed by automatic annotation (unreviewed entries).

Other members. Genes: OMERI03G35850 (A0A0E0D8T8)
